Organism: Thioalbus denitrificans. Proteins placed by automatic annotation (unreviewed entries).

Member: dTDP-4-dehydrorhamnose 3,5-epimerase (EC 5.1.3.13). Genes: DFQ59_102602 (A0A369CE02)
  dTDP-4-dehydro-6-deoxy-alpha-D-glucose = dTDP-4-dehydro-beta-L-rhamnose [RHEA:16969]
Member: dTDP-4-dehydrorhamnose reductase (EC 1.1.1.133). Genes: DFQ59_102601 (A0A369CEA7)
  dTDP-beta-L-rhamnose + NADP(+) = dTDP-4-dehydro-beta-L-rhamnose + NADPH + H(+) [RHEA:21796]

Pathway: dTDP-L-rhamnose biosynthesis (carbohydrate biosynthesis) in Thioalbus denitrificans.
